DNA replication in Anisakis simplex

Class: Genetic information processing. Proteins placed by automatic annotation (unreviewed entries).

Member: ribonucleoside-diphosphate reductase (EC 1.17.4.1). Genes: ASIM_LOCUS18512 (A0A3P6RNM7)
  a 2'-deoxyribonucleoside 5'-diphosphate + [thioredoxin]-disulfide + H2O = a ribonucleoside 5'-diphosphate + [thioredoxin]-dithiol [RHEA:23252]
